Protoporphyrin-IX biosynthesis in Dokdonia pacifica

Class: Porphyrin-containing compound metabolism. Proteins placed by automatic annotation (unreviewed entries).

Sub-pathway: 5-aminolevulinate from L-glutamyl-tRNA(Glu)
Step 1 of 2: glutamyl-tRNA reductase (EC 1.2.1.70). Genes: hemA (SAMN06265376_101905, A0A238WC93)
  (S)-4-amino-5-oxopentanoate + tRNA(Glu) + NADP(+) = L-glutamyl-tRNA(Glu) + NADPH + H(+) [RHEA:12344]
Step 2 of 2: glutamate-1-semialdehyde 2,1-aminomutase (EC 5.4.3.8). Genes: hemL (SAMN06265376_101119, A0A238VP84)
  (S)-4-amino-5-oxopentanoate = 5-aminolevulinate [RHEA:14265]

Sub-pathway: coproporphyrinogen-III from 5-aminolevulinate
Step 1 of 4: porphobilinogen synthase (EC 4.2.1.24). Genes: SAMN06265376_101913 (A0A238WBL8)
  2 5-aminolevulinate = porphobilinogen + 2 H2O + H(+) [RHEA:24064]
Step 4 of 4: uroporphyrinogen decarboxylase (EC 4.1.1.37). Genes: hemE (SAMN06265376_101908, A0A238WBZ7)
  uroporphyrinogen III + 4 H(+) = coproporphyrinogen III + 4 CO2 [RHEA:19865]

Sub-pathway: protoporphyrinogen-IX from coproporphyrinogen-III (AdoMet route)
Step 1 of 1: coproporphyrinogen dehydrogenase (EC 1.3.98.3). Genes: SAMN06265376_10122 (A0A238VP83)
  coproporphyrinogen III + 2 S-adenosyl-L-methionine = protoporphyrinogen IX + 2 5'-deoxyadenosine + 2 L-methionine + 2 CO2 [RHEA:15425]

Sub-pathway: protoporphyrin-IX from protoporphyrinogen-IX
Step 1 of 1. Genes: SAMN06265376_101898 (A0A238WBD7)
  protoporphyrinogen IX + 3 A = protoporphyrin IX + 3 AH2 [RHEA:62000]
